IMP biosynthesis via de novo pathway in Marininema mesophilum

Class: Purine metabolism. Proteins placed by automatic annotation (unreviewed entries).

Sub-pathway: IMP from 5-formamido-1-(5-phospho-D-ribosyl)imidazole-4-carboxamide
Step 1 of 1: IMP cyclohydrolase (EC 3.5.4.10); phosphoribosylaminoimidazolecarboxamide formyltransferase (EC 2.1.2.3). Genes: purH (SAMN05444487_11030, A0A1H2YW40)
  IMP + H2O = 5-formamido-1-(5-phospho-D-ribosyl)imidazole-4-carboxamide [RHEA:18445]
  (6R)-10-formyltetrahydrofolate + 5-amino-1-(5-phospho-beta-D-ribosyl)imidazole-4-carboxamide = 5-formamido-1-(5-phospho-D-ribosyl)imidazole-4-carboxamide + (6S)-5,6,7,8-tetrahydrofolate [RHEA:22192]

Sub-pathway: N(1)-(5-phospho-D-ribosyl)glycinamide from 5-phospho-alpha-D-ribose 1-diphosphate
Step 1 of 2: amidophosphoribosyltransferase (EC 2.4.2.14). Genes: purF (SAMN05444487_11027, A0A1H2YVW9)
  5-phospho-beta-D-ribosylamine + L-glutamate + diphosphate = 5-phospho-alpha-D-ribose 1-diphosphate + L-glutamine + H2O [RHEA:14905]
Step 2 of 2: phosphoribosylamine--glycine ligase (EC 6.3.4.13). Genes: purD (SAMN05444487_11032, A0A1H2YWQ3)
  5-phospho-beta-D-ribosylamine + glycine + ATP = N(1)-(5-phospho-beta-D-ribosyl)glycinamide + ADP + phosphate + H(+) [RHEA:17453]

Sub-pathway: N(2)-formyl-N(1)-(5-phospho-D-ribosyl)glycinamide from N(1)-(5-phospho-D-ribosyl)glycinamide (10-formyl THF route)
Step 1 of 1: phosphoribosylglycinamide formyltransferase 1 (EC 2.1.2.2). Genes: purN (SAMN05444487_11029, A0A1H2YWF4)
  N(1)-(5-phospho-beta-D-ribosyl)glycinamide + (6R)-10-formyltetrahydrofolate = N(2)-formyl-N(1)-(5-phospho-beta-D-ribosyl)glycinamide + (6S)-5,6,7,8-tetrahydrofolate + H(+) [RHEA:15053]

Sub-pathway: 5-amino-1-(5-phospho-D-ribosyl)imidazole from N(2)-formyl-N(1)-(5-phospho-D-ribosyl)glycinamide
Step 1 of 2: phosphoribosylformylglycinamidine synthase (EC 6.3.5.3). Genes: purL (SAMN05444487_11026, A0A1H2YVR1), purS (SAMN05444487_11024, A0A1H2YVX9)
  N(2)-formyl-N(1)-(5-phospho-beta-D-ribosyl)glycinamide + L-glutamine + ATP + H2O = 2-formamido-N(1)-(5-O-phospho-beta-D-ribosyl)acetamidine + L-glutamate + ADP + phosphate + H(+) [RHEA:17129]
Step 1 of 2: phosphoribosylformylglycinamidine synthase (EC 6.3.5.3); glutaminase (EC 3.5.1.2). Genes: purQ (SAMN05444487_11025, A0A1H2YVQ1)
  N(2)-formyl-N(1)-(5-phospho-beta-D-ribosyl)glycinamide + L-glutamine + ATP + H2O = 2-formamido-N(1)-(5-O-phospho-beta-D-ribosyl)acetamidine + L-glutamate + ADP + phosphate + H(+) [RHEA:17129]
  L-glutamine + H2O = L-glutamate + NH4(+) [RHEA:15889]
Step 2 of 2: phosphoribosylformylglycinamidine cyclo-ligase (EC 6.3.3.1). Genes: purM (SAMN05444487_11028, A0A1H2YW02)
  2-formamido-N(1)-(5-O-phospho-beta-D-ribosyl)acetamidine + ATP = 5-amino-1-(5-phospho-beta-D-ribosyl)imidazole + ADP + phosphate + H(+) [RHEA:23032]

Sub-pathway: 5-amino-1-(5-phospho-D-ribosyl)imidazole-4-carboxylate from 5-amino-1-(5-phospho-D-ribosyl)imidazole (N5-CAIR route)
Step 1 of 2: 5-(carboxyamino)imidazole ribonucleotide synthase (EC 6.3.4.18). Genes: purK (SAMN05444487_11021, A0A1H2YVQ0)
  5-amino-1-(5-phospho-beta-D-ribosyl)imidazole + hydrogencarbonate + ATP = 5-carboxyamino-1-(5-phospho-D-ribosyl)imidazole + ADP + phosphate + 2 H(+) [RHEA:19317]
Step 2 of 2: 5-(carboxyamino)imidazole ribonucleotide mutase (EC 5.4.99.18). Genes: purE (SAMN05444487_11020, A0A1H2YVK0)
  5-carboxyamino-1-(5-phospho-D-ribosyl)imidazole + H(+) = 5-amino-1-(5-phospho-D-ribosyl)imidazole-4-carboxylate [RHEA:13193]

Sub-pathway: 5-amino-1-(5-phospho-D-ribosyl)imidazole-4-carboxamide from 5-amino-1-(5-phospho-D-ribosyl)imidazole-4-carboxylate
Step 1 of 2: phosphoribosylaminoimidazolesuccinocarboxamide synthase (EC 6.3.2.6). Genes: purC (SAMN05444487_11023, A0A1H2YVI6)
  5-amino-1-(5-phospho-D-ribosyl)imidazole-4-carboxylate + L-aspartate + ATP = (2S)-2-[5-amino-1-(5-phospho-beta-D-ribosyl)imidazole-4-carboxamido]succinate + ADP + phosphate + 2 H(+) [RHEA:22628]
Step 2 of 2: adenylosuccinate lyase (EC 4.3.2.2). Genes: SAMN05444487_11022 (A0A1H2YX68)
  N(6)-(1,2-dicarboxyethyl)-AMP = fumarate + AMP [RHEA:16853]
  (2S)-2-[5-amino-1-(5-phospho-beta-D-ribosyl)imidazole-4-carboxamido]succinate = 5-amino-1-(5-phospho-beta-D-ribosyl)imidazole-4-carboxamide + fumarate [RHEA:23920]
